Trehalose biosynthesis in Qipengyuania algicida

Class: Glycan biosynthesis. Proteins placed by automatic annotation (unreviewed entries).

Member: trehalose-phosphatase (EC 3.1.3.12). Genes: otsB (GRI58_07715, A0A845AJH3)
  alpha,alpha-trehalose 6-phosphate + H2O = alpha,alpha-trehalose + phosphate [RHEA:23420]
